Phosphonate and phosphinate metabolism - Actinoplanes oblitus
KEGG pathway aou00440
Organism: Actinoplanes oblitus (Prokaryotes > Bacteria > Actinomycetota > Actinoplanes)
Genes are placed on KEGG's reference pathway by orthology. The organism may not use every step.
Only part of this genome's gene assignments is listed here.
Class: Metabolism > Metabolism of other amino acids

Natural products containing carbon-phosphorous bonds, so-called C-P compounds, are derivatives of phosphonate and phosphinate with substitution of alkyl group for hydrogen of phosphorus-hydrogen bonds. C-P compounds have been found in many organisms, but only protists and bacteria, mostly Actinobacteria, have biosynthetic capacity. A common reaction in the biosynthetic pathway is C-P bond forming reaction from phosphoenolpyruvate (PEP) to phosphonopyruvate (PnPy) catalyzed by PEP phosphomutase. 2-Aminoethylphosphonate (AEP) is the most abundant C-P compound in the natural world. AEP derivatives include phosphonoprotein, phosphonoglycan, and phosphonolipid. Other known C-P compounds are bioactive substances used in medicine (antibiotics) and agriculture (herbicide) such as fosfomycin, FR-33289, rhizocticin, and bialaphos.

Reactions:
  Phosphoenolpyruvate <=> 3-Phosphonopyruvate (R00661, EC 5.4.2.9). Catalysed by phosphoenolpyruvate phosphomutase: aepX (ACTOB_005081).
  3-Phosphonopyruvate => Phosphonoacetaldehyde. 3-Phosphonopyruvate <=> Phosphonoacetaldehyde + CO2 (R04053, EC 4.1.1.82). Catalysed by phosphonopyruvate decarboxylase: aepY (ACTOB_005082).
  2-Aminoethylphosphonate => (2-Amino-1-hydroxyethyl)phosphonate. 2-Aminoethylphosphonate + 2-Oxoglutarate + Oxygen <=> (2-Amino-1-hydroxyethyl)phosphonate + Succinate + CO2 (R10724, EC 1.14.11.46). Catalysed by 2-aminoethylphosphonate dioxygenase: ACTOB_005088.
